One subsystem of Gut microbiome atlas model msp_0210, a genome-scale metabolic model of unclassified Ruminococcus (metagenomic species pangenome msp_0210): 9 reactions.
The model file names no subsystems; reactions are grouped by the subsystem or pathway that their identifiers have in BiGG, VMH, KEGG or MetaCyc, so a group may be only a fragment of its pathway.

- NH3 + Doxifluridine → H2O + H+ + 5'-Deoxy-5-fluorocytidine in the cytosol. 5'-deoxy-5-fluorocytidine aminohydrolase (EC 3.5.4.5), no gene assigned.
- PRPP + 5-FU → PPi + 5-Fluorouridine monophosphate in the cytosol. 5-fluorouridine monophosphate:diphosphate (EC 2.4.2.10), no gene assigned.
- ATP + 5-Fluorouridine ⇌ ADP + 5-Fluorouridine monophosphate in the cytosol. ATP:5-fluorouridine 5'-phosphotransferase (EC 2.7.1.48), no gene assigned.
- PRPP + Mercaptopurine ⇌ PPi + 6-Thioinosine 5'-monophosphate in the cytosol. 6-thioinosine 5'-monophosphate:diphosphate (EC 2.4.2.8), no gene assigned.
- H2O + NAD + 6-Thioinosine 5'-monophosphate ⇌ NADH + H+ + 6-Thioxanthine 5'-monophosphate in the cytosol. 6-thioinosine 5'-monophosphate:NAD+ oxidoreductase (EC 1.1.1.205), no gene assigned.
- PRPP + 6-Methylmercaptopurine → PPi + 6-Methylthioinosine-5'-monophosphate in the cytosol. 6-methylthiopurine 5'-monophosphate ribonucleotide:diphosphate (EC 2.4.2.8), no gene assigned.
- PRPP + Thioguanine ⇌ PPi + 6-Thioguanosine monophosphate in the cytosol. 6-thioguanosine monophosphate:diphosphate (EC 2.4.2.8), no gene assigned.
- PPi + AMP + L-Glutamate + H+ + 6-Thioguanosine monophosphate → H2O + ATP + L-Glutamine + 6-Thioxanthine 5'-monophosphate in the cytosol. 6-thioxanthine 5'-monophosphate:L-glutamine amido-ligase (EC 6.3.5.2), no gene assigned.
- H2O + SN-38G → Glucuronate + SN-38 in the cytosol. SN38 glucuronide glucuronosohydrolase (EC 3.2.1.31), no gene assigned.

Subsystem: Drug metabolism - other enzymes